Primary bile acid biosynthesis - Empidonax traillii (willow flycatcher)
KEGG pathway etl00120
Organism: Empidonax traillii (willow flycatcher) (Eukaryotes > Animals > Birds > Passeriformes)
Genes are placed on KEGG's reference pathway by orthology. The organism may not use every step.
Class: Metabolism > Lipid metabolism

[beta-Oxidation, peroxisome, tri/dihydroxycholestanoyl-CoA => choloyl/chenodeoxycholoyl-CoA (module M00862, complete in this genome)]
Step 1: (25S)-3alpha,7alpha,12alpha-Trihydroxy-5beta-cholestan-26-oyl-CoA => (24E)-3alpha,7alpha,12alpha-Trihydroxy-5beta-cholest-24-enoyl-CoA. (25S)-3alpha,7alpha,12alpha-Trihydroxy-5beta-cholestan-26-oyl-CoA + Acceptor <=> (24E)-3alpha,7alpha,12alpha-Trihydroxy-5beta-cholest-24-enoyl-CoA + Reduced acceptor (R08735, EC 1.17.99.3). Catalysed by 3alpha,7alpha,12alpha-trihydroxy-5beta-cholestanoyl-CoA 24-hydroxylase: ACOX2 (114056799).
Step 2: (24E)-3alpha,7alpha,12alpha-Trihydroxy-5beta-cholest-24-enoyl-CoA => (24R,25R)-3alpha,7alpha,12alpha,24-Tetrahydroxy-5beta-cholestanoyl-CoA. (24R,25R)-3alpha,7alpha,12alpha,24-Tetrahydroxy-5beta-cholestanoyl-CoA <=> (24E)-3alpha,7alpha,12alpha-Trihydroxy-5beta-cholest-24-enoyl-CoA + H2O (R04813, EC 4.2.1.107). Catalysed by (3R)-3-hydroxyacyl-CoA dehydrogenase / 3a,7a,12a-trihydroxy-5b-cholest-24-enoyl-CoA hydratase / enoyl-CoA hydratase 2: HSD17B4 (114056305).
Step 3: (24R,25R)-3alpha,7alpha,12alpha,24-Tetrahydroxy-5beta-cholestanoyl-CoA => 3alpha,7alpha,12alpha-Trihydroxy-5beta-24-oxocholestanoyl-CoA. (24R,25R)-3alpha,7alpha,12alpha,24-Tetrahydroxy-5beta-cholestanoyl-CoA + NAD+ <=> 3alpha,7alpha,12alpha-Trihydroxy-5beta-24-oxocholestanoyl-CoA + NADH + H+ (R04812, EC 1.1.1.-). Catalysed by (3R)-3-hydroxyacyl-CoA dehydrogenase / 3a,7a,12a-trihydroxy-5b-cholest-24-enoyl-CoA hydratase / enoyl-CoA hydratase 2: HSD17B4.
Step 4: 3alpha,7alpha,12alpha-Trihydroxy-5beta-24-oxocholestanoyl-CoA => Choloyl-CoA. Propanoyl-CoA + Choloyl-CoA <=> CoA + 3alpha,7alpha,12alpha-Trihydroxy-5beta-24-oxocholestanoyl-CoA (R03719, EC 2.3.1.176). Catalysed by sterol carrier protein 2: SCP2 (114062766).
Step 5: New starting compound: (25S)-3alpha,7alpha-Dihydroxy-5beta-cholestanoyl-CoA => (24E)-3alpha,7alpha-Dihydroxy-5beta-cholest-24-enoyl-CoA. (25S)-3alpha,7alpha-Dihydroxy-5beta-cholestanoyl-CoA + Acceptor <=> (24E)-3alpha,7alpha-Dihydroxy-5beta-cholest-24-enoyl-CoA + Reduced acceptor (R08740, EC 1.17.99.3). Catalysed by 3alpha,7alpha,12alpha-trihydroxy-5beta-cholestanoyl-CoA 24-hydroxylase: ACOX2.
Step 6: (24E)-3alpha,7alpha-Dihydroxy-5beta-cholest-24-enoyl-CoA => (24R,25R)-3alpha,7alpha,24-Trihydroxy-5beta-cholestanoyl-CoA. (24E)-3alpha,7alpha-Dihydroxy-5beta-cholest-24-enoyl-CoA + H2O <=> (24R,25R)-3alpha,7alpha,24-Trihydroxy-5beta-cholestanoyl-CoA (R04809, EC 4.2.1.107). Catalysed by (3R)-3-hydroxyacyl-CoA dehydrogenase / 3a,7a,12a-trihydroxy-5b-cholest-24-enoyl-CoA hydratase / enoyl-CoA hydratase 2: HSD17B4.
Step 7: (24R,25R)-3alpha,7alpha,24-Trihydroxy-5beta-cholestanoyl-CoA => 3alpha,7alpha-Dihydroxy-5beta-24-oxocholestanoyl-CoA. (24R,25R)-3alpha,7alpha,24-Trihydroxy-5beta-cholestanoyl-CoA + NAD+ <=> 3alpha,7alpha-Dihydroxy-5beta-24-oxocholestanoyl-CoA + NADH + H+ (R04810, EC 1.1.1.-). Catalysed by (3R)-3-hydroxyacyl-CoA dehydrogenase / 3a,7a,12a-trihydroxy-5b-cholest-24-enoyl-CoA hydratase / enoyl-CoA hydratase 2: HSD17B4.
Step 8: 3alpha,7alpha-Dihydroxy-5beta-24-oxocholestanoyl-CoA => Chenodeoxycholoyl-CoA. Propanoyl-CoA + Chenodeoxycholoyl-CoA <=> CoA + 3alpha,7alpha-Dihydroxy-5beta-24-oxocholestanoyl-CoA (R04811, EC 2.3.1.176). Catalysed by sterol carrier protein 2: SCP2.

[Bile acid biosynthesis, cholesterol => cholate/chenodeoxycholate (module M00104, partly present)]
Step 1: Cholesterol => 7alpha-Hydroxycholesterol. Cholesterol + Oxygen + [Reduced NADPH---hemoprotein reductase] <=> 7alpha-Hydroxycholesterol + [Oxidized NADPH---hemoprotein reductase] + H2O (R01463, EC 1.14.14.23). Catalysed by cholesterol 7alpha-monooxygenase: 114061871.
Step 2: 7alpha-Hydroxycholesterol => 7alpha-Hydroxycholest-4-en-3-one. 7alpha-Hydroxycholesterol + NAD+ <=> 7alpha-Hydroxycholest-4-en-3-one + NADH + H+ (R04263, EC 1.1.1.181). Catalysed by cholest-5-ene-3beta,7alpha-diol 3beta-dehydrogenase: 114056717.
Step 3: 7alpha-Hydroxycholest-4-en-3-one => 4-Cholesten-7alpha,12alpha-diol-3-one. 7alpha-Hydroxycholest-4-en-3-one + [Reduced NADPH---hemoprotein reductase] + Oxygen <=> 4-Cholesten-7alpha,12alpha-diol-3-one + [Oxidized NADPH---hemoprotein reductase] + H2O (R04826, EC 1.14.14.139). Catalysed by sterol 12-alpha-hydroxylase: 114064499.
Step 4: 4-Cholesten-7alpha,12alpha-diol-3-one => 7alpha,12alpha-Dihydroxy-5beta-cholestan-3-one. 7alpha,12alpha-Dihydroxy-5beta-cholestan-3-one + NADP+ <=> 4-Cholesten-7alpha,12alpha-diol-3-one + NADPH + H+ (R04823, EC 1.3.1.3). Catalysed by 3-oxo-5-beta-steroid 4-dehydrogenase: AKR1D1 (114056172).
Step 5: 7alpha,12alpha-Dihydroxy-5beta-cholestan-3-one => 3alpha,7alpha,12alpha-Trihydroxy-5beta-cholestane. Reaction R04824 or R04825. No gene is listed for this step.
Step 6: 3alpha,7alpha,12alpha-Trihydroxy-5beta-cholestane => 3alpha,7alpha,12alpha,26-Tetrahydroxy-5beta-cholestane. 3alpha,7alpha,12alpha-Trihydroxy-5beta-cholestane + Oxygen + 2 H+ + 2 Reduced adrenal ferredoxin <=> 3alpha,7alpha,12alpha,26-Tetrahydroxy-5beta-cholestane + H2O + 2 Oxidized adrenal ferredoxin (R04807, EC 1.14.15.15). Catalysed by cholestanetriol 26-monooxygenase: 114055287.
Step 7: 3alpha,7alpha,12alpha,26-Tetrahydroxy-5beta-cholestane <=> 3alpha,7alpha,12alpha-Trihydroxy-5beta-cholestan-26-al (R08759, EC 1.14.15.15). Catalysed by cholestanetriol 26-monooxygenase: 114055287.
Step 8: 3alpha,7alpha,12alpha-Trihydroxy-5beta-cholestan-26-al => 3alpha,7alpha,12alpha-Trihydroxy-5beta-cholestanoate. 3alpha,7alpha,12alpha-Trihydroxy-5beta-cholestan-26-al + Oxygen + 2 H+ + 2 Reduced adrenal ferredoxin <=> 3alpha,7alpha,12alpha-Trihydroxy-5beta-cholestanoate + H2O + 2 Oxidized adrenal ferredoxin (R08761, EC 1.14.15.15). Catalysed by cholestanetriol 26-monooxygenase: 114055287.
Step 9: 3alpha,7alpha,12alpha-Trihydroxy-5beta-cholestanoate => (25R)-3alpha,7alpha,12alpha-Trihydroxy-5beta-cholestan-26-oyl-CoA. Reaction R08733. No gene is listed for this step.
Step 10: (25R)-3alpha,7alpha,12alpha-Trihydroxy-5beta-cholestan-26-oyl-CoA <=> (25S)-3alpha,7alpha,12alpha-Trihydroxy-5beta-cholestan-26-oyl-CoA (R08734, EC 5.1.99.4). Catalysed by alpha-methylacyl-CoA racemase: AMACR (114063420).
Step 11: (25S)-3alpha,7alpha,12alpha-Trihydroxy-5beta-cholestan-26-oyl-CoA => (24E)-3alpha,7alpha,12alpha-Trihydroxy-5beta-cholest-24-enoyl-CoA. Reaction R08735 (ACOX2), as in step 1 of module M00862.
Step 12: (24E)-3alpha,7alpha,12alpha-Trihydroxy-5beta-cholest-24-enoyl-CoA => (24R,25R)-3alpha,7alpha,12alpha,24-Tetrahydroxy-5beta-cholestanoyl-CoA. Reaction R04813 (HSD17B4), as in step 2 of module M00862.
Step 13: (24R,25R)-3alpha,7alpha,12alpha,24-Tetrahydroxy-5beta-cholestanoyl-CoA => 3alpha,7alpha,12alpha-Trihydroxy-5beta-24-oxocholestanoyl-CoA. Reaction R04812 (HSD17B4), as in step 3 of module M00862.
Step 14: 3alpha,7alpha,12alpha-Trihydroxy-5beta-24-oxocholestanoyl-CoA => Choloyl-CoA. Reaction R03719 (SCP2), as in step 4 of module M00862.
Step 15: Choloyl-CoA => Cholic acid. Choloyl-CoA + H2O <=> Cholic acid + CoA (R07296, EC 3.1.2.27). Catalysed by bile acid-CoA:amino acid N-acyltransferase: 114063343; acyl-CoA thioesterase 8: ACOT8 (114063020).
Step 16: From the product of step 2: 7alpha-Hydroxycholest-4-en-3-one => 7alpha-Hydroxy-5beta-cholestan-3-one. 7alpha-Hydroxy-5beta-cholestan-3-one + NADP+ <=> 7alpha-Hydroxycholest-4-en-3-one + NADPH + H+ (R04817, EC 1.3.1.3). Catalysed by 3-oxo-5-beta-steroid 4-dehydrogenase: AKR1D1.
Step 17: 7alpha-Hydroxy-5beta-cholestan-3-one => 3alpha,7alpha-Dihydroxy-5beta-cholestane. Reaction R04818 or R04819. No gene is listed for this step.
Step 18: 3alpha,7alpha-Dihydroxy-5beta-cholestane => 3alpha,7alpha,26-Trihydroxy-5beta-cholestane. 3alpha,7alpha-Dihydroxy-5beta-cholestane + Oxygen + 2 H+ + 2 Reduced adrenal ferredoxin <=> 3alpha,7alpha,26-Trihydroxy-5beta-cholestane + H2O + 2 Oxidized adrenal ferredoxin (R04806, EC 1.14.15.15). Catalysed by cholestanetriol 26-monooxygenase: 114055287.
Step 19: 3alpha,7alpha,26-Trihydroxy-5beta-cholestane <=> 3alpha,7alpha-Dihydroxy-5beta-cholestan-26-al (R08758, EC 1.14.15.15). Catalysed by cholestanetriol 26-monooxygenase: 114055287.
Step 20: 3alpha,7alpha-Dihydroxy-5beta-cholestan-26-al => 3alpha,7alpha-Dihydroxy-5beta-cholestanate. 3alpha,7alpha-Dihydroxy-5beta-cholestan-26-al + Oxygen + 2 H+ + 2 Reduced adrenal ferredoxin <=> 3alpha,7alpha-Dihydroxy-5beta-cholestanate + H2O + 2 Oxidized adrenal ferredoxin (R08760, EC 1.14.15.15). Catalysed by cholestanetriol 26-monooxygenase: 114055287.
Step 21: 3alpha,7alpha-Dihydroxy-5beta-cholestanate => (25R)-3alpha,7alpha-Dihydroxy-5beta-cholestanoyl-CoA. Reaction R08738. No gene is listed for this step.
Step 22: (25R)-3alpha,7alpha-Dihydroxy-5beta-cholestanoyl-CoA <=> (25S)-3alpha,7alpha-Dihydroxy-5beta-cholestanoyl-CoA (R08739, EC 5.1.99.4). Catalysed by alpha-methylacyl-CoA racemase: AMACR.
Step 23: (25S)-3alpha,7alpha-Dihydroxy-5beta-cholestanoyl-CoA => (24E)-3alpha,7alpha-Dihydroxy-5beta-cholest-24-enoyl-CoA. Reaction R08740 (ACOX2), as in step 5 of module M00862.
Step 24: (24E)-3alpha,7alpha-Dihydroxy-5beta-cholest-24-enoyl-CoA => (24R,25R)-3alpha,7alpha,24-Trihydroxy-5beta-cholestanoyl-CoA. Reaction R04809 (HSD17B4), as in step 6 of module M00862.
Step 25: (24R,25R)-3alpha,7alpha,24-Trihydroxy-5beta-cholestanoyl-CoA => 3alpha,7alpha-Dihydroxy-5beta-24-oxocholestanoyl-CoA. Reaction R04810 (HSD17B4), as in step 7 of module M00862.
Step 26: 3alpha,7alpha-Dihydroxy-5beta-24-oxocholestanoyl-CoA => Chenodeoxycholoyl-CoA. Reaction R04811 (SCP2), as in step 8 of module M00862.
Step 27: Chenodeoxycholoyl-CoA => Chenodeoxycholate. Chenodeoxycholate + CoA <=> Chenodeoxycholoyl-CoA + H2O (R03974, EC 3.1.2.27). Catalysed by bile acid-CoA:amino acid N-acyltransferase: 114063343; acyl-CoA thioesterase 8: ACOT8.

[Conjugated bile acid biosynthesis, cholate => taurocholate/glycocholate (module M00106, partly present)]
Step 1: Cholic acid => Choloyl-CoA. Reaction R02794. No gene is listed for this step.
Step 2: Choloyl-CoA => Taurocholate. Choloyl-CoA + Taurine <=> CoA + Taurocholate (R03720, EC 2.3.1.65). Catalysed by bile acid-CoA:amino acid N-acyltransferase: 114063343.
Step 3: From the product of step 1: Choloyl-CoA => Glycocholate. Choloyl-CoA + Glycine <=> CoA + Glycocholate (R03718, EC 2.3.1.65). Catalysed by bile acid-CoA:amino acid N-acyltransferase: 114063343.

[Further reactions]
- Cholesterol => Cerebrosterol. Cholesterol + [Reduced NADPH---hemoprotein reductase] + Oxygen <=> Cerebrosterol + [Oxidized NADPH---hemoprotein reductase] + H2O (R07207, EC 1.14.14.25). Catalysed by cholesterol 24-hydroxylase: 114061692.
- Cerebrosterol => (24S)-Cholest-5-ene-3beta,7alpha,24-triol. Cerebrosterol + [Reduced NADPH---hemoprotein reductase] + Oxygen <=> (24S)-Cholest-5-ene-3beta,7alpha,24-triol + [Oxidized NADPH---hemoprotein reductase] + H2O (R07208, EC 1.14.14.26). Catalysed by 24-hydroxycholesterol 7alpha-hydroxylase: 114058828.
- (24S)-Cholest-5-ene-3beta,7alpha,24-triol => 7alpha,24-Dihydroxy-4-cholesten-3-one. (24S)-Cholest-5-ene-3beta,7alpha,24-triol + NAD+ <=> 7alpha,24-Dihydroxy-4-cholesten-3-one + NADH + H+ (R08721, EC 1.1.1.181). Catalysed by cholest-5-ene-3beta,7alpha-diol 3beta-dehydrogenase: 114056717.
- Cholesterol => 25-Hydroxycholesterol. Cholesterol + Reduced acceptor + Oxygen <=> 25-Hydroxycholesterol + Acceptor + H2O (R07218, EC 1.14.99.38). Catalysed by cholesterol 25-hydroxylase: CH25H (114055897).
- 25-Hydroxycholesterol => Cholest-5-ene-3beta,7alpha,25-triol. 25-Hydroxycholesterol + [Reduced NADPH---hemoprotein reductase] + Oxygen <=> Cholest-5-ene-3beta,7alpha,25-triol + [Oxidized NADPH---hemoprotein reductase] + H2O (R07209, EC 1.14.14.29). Catalysed by 25/26-hydroxycholesterol 7alpha-hydroxylase: 114062632.
- Cholest-5-ene-3beta,7alpha,25-triol => 7alpha,25-Dihydroxy-4-cholesten-3-one. Cholest-5-ene-3beta,7alpha,25-triol + NAD+ <=> 7alpha,25-Dihydroxy-4-cholesten-3-one + NADH + H+ (R08723, EC 1.1.1.181). Catalysed by cholest-5-ene-3beta,7alpha-diol 3beta-dehydrogenase: 114056717.
- Cholesterol => Cholest-5-ene-3beta,26-diol. Cholesterol + Oxygen + 2 H+ + 2 Reduced adrenal ferredoxin <=> Cholest-5-ene-3beta,26-diol + H2O + 2 Oxidized adrenal ferredoxin (R08505, EC 1.14.15.15). Catalysed by cholestanetriol 26-monooxygenase: 114055287.
- Cholest-5-ene-3beta,26-diol => 7alpha,27-Dihydroxycholesterol. Cholest-5-ene-3beta,26-diol + [Reduced NADPH---hemoprotein reductase] + Oxygen <=> 7alpha,27-Dihydroxycholesterol + [Oxidized NADPH---hemoprotein reductase] + H2O (R07372, EC 1.14.14.23, 1.14.14.29). Catalysed by cholesterol 7alpha-monooxygenase: 114061871; 25/26-hydroxycholesterol 7alpha-hydroxylase: 114062632.
- 7alpha,27-Dihydroxycholesterol => 7alpha,26-Dihydroxy-4-cholesten-3-one. 7alpha,27-Dihydroxycholesterol + NAD+ <=> 7alpha,26-Dihydroxy-4-cholesten-3-one + NADH + H+ (R08724, EC 1.1.1.181). Catalysed by cholest-5-ene-3beta,7alpha-diol 3beta-dehydrogenase: 114056717.
- 3beta-Hydroxy-5-cholestenoate => 3beta,7alpha-Dihydroxy-5-cholestenoate. 3beta-Hydroxy-5-cholestenoate + Oxygen + NADPH + H+ <=> 3beta,7alpha-Dihydroxy-5-cholestenoate + NADP+ + H2O (R08727, EC 1.14.14.29). Catalysed by 25/26-hydroxycholesterol 7alpha-hydroxylase: 114062632.
- 3beta,7alpha-Dihydroxy-5-cholestenoate => 7alpha-Hydroxy-3-oxo-4-cholestenoate. 3beta,7alpha-Dihydroxy-5-cholestenoate + NAD+ <=> 7alpha-Hydroxy-3-oxo-4-cholestenoate + NADH + H+ (R08728, EC 1.1.1.181). Catalysed by cholest-5-ene-3beta,7alpha-diol 3beta-dehydrogenase: 114056717.
- 3alpha,7alpha-Dihydroxy-5beta-cholestane => 3alpha,7alpha,12alpha-Trihydroxy-5beta-cholestane. 3alpha,7alpha-Dihydroxy-5beta-cholestane + [Reduced NADPH---hemoprotein reductase] + Oxygen <=> 3alpha,7alpha,12alpha-Trihydroxy-5beta-cholestane + [Oxidized NADPH---hemoprotein reductase] + H2O (R07204, EC 1.14.14.139). Catalysed by sterol 12-alpha-hydroxylase: 114064499.
- Glycine + Chenodeoxycholoyl-CoA => Glycochenodeoxycholate. Chenodeoxycholoyl-CoA + Glycine <=> Glycochenodeoxycholate + CoA (R08744, EC 2.3.1.65). Catalysed by bile acid-CoA:amino acid N-acyltransferase: 114063343.
- Taurine + Chenodeoxycholoyl-CoA => Taurochenodeoxycholate. Chenodeoxycholoyl-CoA + Taurine <=> Taurochenodeoxycholate + CoA (R08745, EC 2.3.1.65). Catalysed by bile acid-CoA:amino acid N-acyltransferase: 114063343.

[Modules complete in this genome]
- beta-Oxidation, peroxisome, tri/dihydroxycholestanoyl-CoA => choloyl/chenodeoxycholoyl-CoA (M00862)
